Organism: Flagellimonas flava. Proteins placed by automatic annotation (unreviewed entries).

Sub-pathway: S-adenosyl-L-methionine from L-methionine
Step 1 of 1: methionine adenosyltransferase (EC 2.5.1.6). Genes: metK (SAMN04488116_2620, A0A1M5N278)
  L-methionine + ATP + H2O = S-adenosyl-L-methionine + phosphate + diphosphate [RHEA:21080]

Pathway: S-adenosyl-L-methionine biosynthesis (amino-acid biosynthesis) in Flagellimonas flava.
